One subsystem of EMBL GEMs Atopostipes suicloacalis DSM 15692, a genome-scale metabolic model of Atopostipes suicloacalis DSM 15692: 5 reactions and 1 gene.
The model file names no subsystems; reactions are grouped by the subsystem or pathway that their identifiers have in BiGG, VMH, KEGG or MetaCyc, so a group may be only a fragment of its pathway.

1. Ketogluconate transport via diffusion  extracellular to periplasm
   2-Dehydro-D-gluconate [extracellular space] <-> 2-Dehydro-D-gluconate [periplasm]

2. Fe-enterobactin transport via ton system (extracellular)
   Fe-enterobactin [extracellular space] + H+ [periplasm] -> H+ [cytosol] + Fe-enterobactin [periplasm]

3. Guanine transport via diffusion (extracellular to periplasm)
   Guanine [extracellular space] <-> Guanine [periplasm]

4. 4-hydroxyphenylacetate transport via diffusion (extracellular to periplasm)
   4-Hydroxyphenylacetate [extracellular space] <-> 4-Hydroxyphenylacetate [periplasm]
   Genes: WP_073298467.1

5. Salmochelin S4 Fe III transport via ton system extracellular
   H+ [periplasm] + Salmochelin-S4-Fe-III [extracellular space] -> H+ [cytosol] + Salmochelin-S4-Fe-III [periplasm]

Subsystem: Transport, Outer Membrane